L-isoleucine biosynthesis in Photorhabdus australis subsp. thailandensis

Class: Amino-acid biosynthesis. Proteins placed by automatic annotation (unreviewed entries).

Sub-pathway: 2-oxobutanoate from L-threonine
Step 1 of 1: threonine ammonia-lyase (EC 4.3.1.19). Genes: ilvA (Ppb6_04215, A0A1C0TXP8)
  L-threonine = 2-oxobutanoate + NH4(+) [RHEA:22108]

Sub-pathway: L-isoleucine from 2-oxobutanoate
Step 1 of 4: acetolactate synthase (EC 2.2.1.6). Genes: ilvG (Ppb6_04211, A0A1C0TXN9), ilvI (Ppb6_01561, A0A1C0U5F1), ilvH (Ppb6_01562, A0A1C0U5I8)
  2 pyruvate + H(+) = (2S)-2-acetolactate + CO2 [RHEA:25249]
Step 2 of 4: ketol-acid reductoisomerase (NADP(+)) (EC 1.1.1.86); ketol-acid reductoisomerase [NAD(P)(+)] (EC 1.1.1.383). Genes: ilvC (Ppb6_04228, A0A1C0TXR0)
  (2R)-2,3-dihydroxy-3-methylbutanoate + NADP(+) = (2S)-2-acetolactate + NADPH + H(+) [RHEA:22068]
  (2R,3R)-2,3-dihydroxy-3-methylpentanoate + NADP(+) = (S)-2-ethyl-2-hydroxy-3-oxobutanoate + NADPH + H(+) [RHEA:13493]
Step 3 of 4: dihydroxy-acid dehydratase (EC 4.2.1.9). Genes: ilvD (Ppb6_04214, A0A1C0TXQ0)
  (2R)-2,3-dihydroxy-3-methylbutanoate = 3-methyl-2-oxobutanoate + H2O [RHEA:24809]
  (2R,3R)-2,3-dihydroxy-3-methylpentanoate = (S)-3-methyl-2-oxopentanoate + H2O [RHEA:27694]
Step 4 of 4: branched-chain-amino-acid transaminase (EC 2.6.1.42). Genes: ilvE (Ppb6_04213, A0A1C0TXP7)
  L-valine + 2-oxoglutarate = 3-methyl-2-oxobutanoate + L-glutamate [RHEA:24813]
  L-isoleucine + 2-oxoglutarate = (S)-3-methyl-2-oxopentanoate + L-glutamate [RHEA:24801]
  L-leucine + 2-oxoglutarate = 4-methyl-2-oxopentanoate + L-glutamate [RHEA:18321]
